Selenocysteinyl-tRNA(Sec) biosynthesis in Corynebacterium endometrii

Class: Aminoacyl-tRNA biosynthesis. Proteins placed by automatic annotation (unreviewed entries).

Sub-pathway: L-seryl-tRNA(Sec) from L-serine and tRNA(Sec)
Step 1 of 1: serine--tRNA ligase (EC 6.1.1.11). Genes: serS (CENDO_10675, A0A4V1CEV1)
  tRNA(Sec) + L-serine + ATP = L-seryl-tRNA(Sec) + AMP + diphosphate + H(+) [RHEA:42580]
  tRNA(Ser) + L-serine + ATP = L-seryl-tRNA(Ser) + AMP + diphosphate + H(+) [RHEA:12292]

Sub-pathway: selenocysteinyl-tRNA(Sec) from L-seryl-tRNA(Sec) (bacterial route)
Step 1 of 1: L-seryl-tRNA(Sec) selenium transferase (EC 2.9.1.1). Genes: selA (CENDO_04310, A0A4P7QEP5)
  L-seryl-tRNA(Sec) + selenophosphate + H(+) = L-selenocysteinyl-tRNA(Sec) + phosphate [RHEA:22728]
